Reactions with no subsystem in Soonwooa buanensis DSM 22323
Subsystem of EMBL GEMs Soonwooa buanensis DSM 22323, a genome-scale metabolic model of Soonwooa buanensis DSM 22323. It holds 16 reactions and 10 genes.

1. Alcohol dehydrogenase (butanol) NADP depnedent (ALCD4y), EC 1.1.1, 1.1.1.-, 1.1.1.1
   Nicotinamide adenine dinucleotide phosphate + Butanol => Butanal + H+ + Nicotinamide adenine dinucleotide phosphate - reduced  (cytosol)
   Genes: WP_079665759.1

2. Arsenate reductase (thioredoxin) (ASR2), EC 1.20.4.4
   Arsenate + Reduced thioredoxin => Arsenite + H2O + Oxidized thioredoxin  (cytosol)

3. Oxygen Independent coproporphyrinogen-III oxidase (CPPPGOAN2_1)
   2 S-Adenosyl-L-methionine + Coproporphyrinogen III + 2 Nicotinamide adenine dinucleotide phosphate - reduced + 2 Ferredoxin (oxidized form 4:2) => 2 CO2 + 2 5'-Deoxyadenosine + 2 H+ + 2 L-Methionine + 2 Nicotinamide adenine dinucleotide phosphate + Protoporphyrinogen IX + 2 Ferredoxin (reduced form 4:2)  (cytosol)
   Genes: WP_079666866.1

4. Biomass reaction (Growth)
   0.000215957 10-Formyltetrahydrofolate + 0.497466 L-Alanine + 0.000215957 S-Adenosyl-L-methionine + 0.286451 L-Arginine + 0.233442 L-Asparagine + 0.233442 L-Aspartate + 52.4155 ATP + 0.00504062 Calcium + 0.00504062 Chloride + 0.000557809 Coenzyme A + 9.68419e-05 Co2+ + 0.129292 CTP + 0.000686609 Cu2+ + 0.0886878 L-Cysteine + 0.0253397 DATP + 0.0261638 DCTP + 0.0261638 DGTP + 0.0253397 DTTP + 0.000215957 Flavin adenine dinucleotide oxidized + 0.00650293 Fe2+ + 0.00756142 Fe3+ + 0.254849 L-Glutamine + 0.254849 L-Glutamate + 0.59329 Glycine + 0.208303 GTP + 47.0666 H2O + 0.0917461 L-Histidine + 0.281354 L-Isoleucine + 0.189029 Potassium + 0.436303 L-Leucine + 0.332324 L-Lysine + 0.148832 L-Methionine + 0.00840103 Magnesium + 0.000215957 5,10-Methylenetetrahydrofolate + 0.000669178 Mn2+ + 9.68419e-05 Menaquinol 8 + 0.00177318 Nicotinamide adenine dinucleotide + 0.000432883 Nicotinamide adenine dinucleotide phosphate + 0.179414 L-Phenylalanine + 0.214074 L-Proline + 0.000215957 Pyridoxal 5'-phosphate + 0.000215957 Riboflavin + 0.208977 L-Serine + 0.004201 Sulfate + 0.000215957 5,6,7,8-Tetrahydrofolate + 0.000215957 Thiamine diphosphate + 0.245675 L-Threonine + 0.0550478 L-Tryptophan + 0.133541 L-Tyrosine + 0.0968419 Undecaprenyl-diphospho-N-acetylmuramoyl-(N-acetylglucosamine)-L-ala-D-glu-meso-2,6-diaminopimeloyl-D-ala-D-ala + 0.139553 UTP + 0.409798 L-Valine + 0.000330231 Zinc => 52.2462 ADP + 52.2462 H+ + 52.242 Phosphate + 0.749462 Diphosphate  (cytosol)

5. Cystathionine b synthase (CYSTS_2)
   L-Homocysteine + L-Serine => H2O + L Cystathionine  (cytosol)

6. Cystathionine g lyase (CYSTGL_1)
   H2O + L Cystathionine => 2-Oxobutanoate + L-Cysteine + Ammonium  (cytosol)
   Genes: WP_079668243.1

7. SCYSSL (SCYSSL_1)
   2 Reduced glutathione + S-Sulfo-L-cysteine <=> L-Cysteine + Oxidized glutathione + H+ + Sulfite  (cytosol)

8. 3 hydroxyacyl CoA dehydratase  3 hydroxydodecanoyl CoA (ECOAH5_2)
   (S)-3-Hydroxydodecanoyl-CoA <=> H2O + Trans Dodec 2 enoyl CoA  (cytosol)
   Genes: WP_079666704.1

9. Carboxylic acid dissociation (H2CO3D2)
   H+ + Bicarbonate <=> Carbonic acid  (cytosol)

10. 3 hydroxyacyl CoA dehydrogenase  acetoacetyl CoA (HACD1_2)
   Acetoacetyl-CoA + H+ + Nicotinamide adenine dinucleotide - reduced <=> Nicotinamide adenine dinucleotide + S 3 Hydroxybutyryl CoA  (cytosol)
   Genes: WP_079665381.1 or WP_079666845.1

11. 3 hydroxyacyl CoA dehydratase  3 hydroxybutanoyl CoA (ECOAH1_2)
   S 3 Hydroxybutyryl CoA <=> Crotonoyl-CoA + H2O  (cytosol)
   Genes: WP_079666704.1

12. Hydroxymethylglutaryl CoA synthase (ir) (HMGCOASi), EC 2.3.3.10
   Acetoacetyl-CoA + Acetyl-CoA + H2O => Coenzyme A + H+ + Hydroxymethylglutaryl CoA  (cytosol)

13. Hydroxymethylglutaryl CoA reductase (ir) (HMGCOARi), EC 1.1.1.34
   2 H+ + 2 Nicotinamide adenine dinucleotide phosphate - reduced + Hydroxymethylglutaryl CoA => Coenzyme A + 2 Nicotinamide adenine dinucleotide phosphate + R Mevalonate  (cytosol)
   Genes: WP_079667448.1

14. Phosphoglycerate kinase (PGK_1)
   3-Phospho-D-glyceroyl phosphate + ADP <=> 3-Phospho-D-glycerate + ATP  (cytosol)
   Genes: WP_079667536.1

15. Phosphoglycerate mutase (PGM_1), EC 5.4.2.12
   3-Phospho-D-glycerate <=> D-Glycerate 2-phosphate  (cytosol)
   Genes: WP_079665419.1

16. Succinyldiaminopimelate transaminase (SDPTAi), EC 2.6.1.17
   L-Glutamate + N-Succinyl-2-L-amino-6-oxoheptanedioate => 2-Oxoglutarate + N-Succinyl-LL-2,6-diaminoheptanedioate  (cytosol)
   Genes: WP_079668352.1

Genes: WP_079665759.1, WP_079666866.1, WP_079668243.1, WP_079666704.1, WP_079665381.1, WP_079666845.1, WP_079667448.1, WP_079667536.1, WP_079665419.1, WP_079668352.1